# RNA processing > RNA modification > tRNA methylation > TRM11-TRM112 tRNA guanosine-methyltransferase complex > component TRM112

Organism: Avicennia marina
Source: MapMan bin assignment (PLAZA 5.0)

Genes assigned to this bin (1):
- MSTRG.25920

Identifier: 16.5.7.5.2
Parent bin: RNA processing > RNA modification > tRNA methylation > TRM11-TRM112 tRNA guanosine-methyltransferase complex
